Organism: Sorghum bicolor
Source: MapMan bin assignment (PLAZA 5.0)

Genes assigned to this bin (1):
- LOC8056875 (50S ribosomal protein L15, chloroplastic)

MapMan bin: Protein biosynthesis > organelle machinery > plastidial ribosome > large ribosomal subunit proteome > component psRPL15
Identifier: 17.7.2.1.13
Parent bin: Protein biosynthesis > organelle machinery > plastidial ribosome > large ribosomal subunit proteome
